Organism: Mucilaginibacter corticis. Proteins placed by automatic annotation (unreviewed entries).

Member: tRNA (guanine(46)-N(7))-methyltransferase (EC 2.1.1.33). Genes: trmB (FO440_01875, A0A556MSM3)
  guanosine(46) in tRNA + S-adenosyl-L-methionine = N(7)-methylguanosine(46) in tRNA + S-adenosyl-L-homocysteine [RHEA:42708]

Pathway: N(7)-methylguanine-tRNA biosynthesis (trna modification) in Mucilaginibacter corticis.
